Organism: Rattus norvegicus (translated from human by orthology)
Evidence: text mining, prediction, high-throughput screens or automatic expansion of pathway diagrams; not curated as such by hand

Text-mined or predicted regulation:
1. Transcription factors without a cited paper, each regulates transcription of [this gene product]: A0A0G2K331, Lef1, Nfe2l1, Setdb1, Znf24 [ReMap, DoRothEA confidence D]; A0A8I5ZMQ8, Egr1, Fos, Mitf, Prdm14 [PAZAR, DoRothEA confidence D]

Target: Tmprss5
Identifier: F1LSP0